Target: Clul1
Organism: Rattus norvegicus (translated from human by orthology)
Identifier: A0A0G2JZ07

Regulation collected from pathway and interaction resources:
A0A0G2JSI8 regulates transcription of Clul1 [HTRIdb; PMID 20610535]
E2f4 regulates transcription of Clul1 [HTRIdb; PMID 17531812]
Myc (Myc proto-oncogene protein) induces transcription of Clul1 [DoRothEA-A, HTRI, HTRIdb, RegNetwork, TRED, DoRothEA confidence A; PMID 12747840]